Organism: Erigeron canadensis
Source: MapMan bin assignment (PLAZA 5.0)

Genes assigned to this bin (1):
- ECA234G0777

MapMan bin: Protein biosynthesis > organelle machinery > plastidial ribosome > large ribosomal subunit proteome > component psRPL3
Identifier: 17.7.2.1.3
Parent bin: Protein biosynthesis > organelle machinery > plastidial ribosome > large ribosomal subunit proteome
